A KEGG organism pathway
Organism: Arcobacter acticola (Prokaryotes > Bacteria > Campylobacterota > Arcobacter)
The steps and any description are KEGG's general ones. This genome's genes are matched to them by orthology.

[Reactions]
* 3-Oxo-OPC8-CoA => OPC6-CoA. OPC6-CoA + Acetyl-CoA <=> CoA + 3-Oxo-OPC8-CoA (R07891, EC 2.3.1.16). Catalysed by acetyl-CoA acyltransferase: fadI (AACT_1927).
* 3-Oxo-OPC6-CoA => OPC4-CoA. OPC4-CoA + Acetyl-CoA <=> CoA + 3-Oxo-OPC6-CoA (R07895, EC 2.3.1.16). Catalysed by acetyl-CoA acyltransferase: fadI.
* 3-Oxo-OPC4-CoA => (+)-7-Isojasmonic acid CoA. (+)-7-Isojasmonic acid CoA + Acetyl-CoA <=> CoA + 3-Oxo-OPC4-CoA (R07899, EC 2.3.1.16). Catalysed by acetyl-CoA acyltransferase: fadI.
* Phosphatidylcholine => (9Z,12Z,15Z)-Octadecatrienoic acid. Phosphatidylcholine + H2O <=> 1-Acyl-sn-glycero-3-phosphocholine + (9Z,12Z,15Z)-Octadecatrienoic acid (R07859, EC 3.1.1.4). Catalysed by phospholipase A1/A2: pldA (AACT_1111).
* Phosphatidylcholine => (9Z,12Z,15Z)-Octadecatrienoic acid. Phosphatidylcholine + H2O <=> 2-Acyl-sn-glycero-3-phosphocholine + (9Z,12Z,15Z)-Octadecatrienoic acid (R07860, EC 3.1.1.32). Catalysed by phospholipase A1/A2: pldA.

Name of this pathway: alpha-Linolenic acid metabolism - Arcobacter acticola
KEGG pathway paco00592
Class: Metabolism > Lipid metabolism
